Tryptophan metabolism - Chlorobium limicola
KEGG pathway cli00380
Organism: Chlorobium limicola (Prokaryotes > Bacteria > Chlorobiota > Chlorobium)
Projected from a reference pathway through KEGG orthologs, so not all of it need apply to this organism.
Class: Metabolism > Amino acid metabolism

Reactions
3-Hydroxyanthranilate => Cinnavalininate. 2 3-Hydroxyanthranilate + 4 Oxygen <=> Cinnavalininate + 2 Superoxide + 2 Hydrogen peroxide + 2 H+ (R02670, EC 1.11.1.21). Catalysed by catalase-peroxidase: Clim_0134.
Indole-3-acetaldehyde => Indole-3-acetate. Indole-3-acetaldehyde + NAD+ + H2O <=> Indole-3-acetate + NADH + H+ (R02678, EC 1.2.1.3). Catalysed by aldehyde dehydrogenase (NAD+): Clim_2085.
2-Oxoadipate => Glutaryl-CoA. 2-Oxoadipate + CoA + NAD+ <=> Glutaryl-CoA + CO2 + NADH + H+ (R01933, EC 1.2.1.-). Catalysed by dihydrolipoyl dehydrogenase: Clim_1379, Clim_1494; 2-oxoglutarate dehydrogenase E2 component (dihydrolipoamide succinyltransferase): Clim_1378.
5-Hydroxyindoleacetaldehyde => 5-Hydroxyindoleacetate. 5-Hydroxyindoleacetaldehyde + NAD+ + H2O <=> 5-Hydroxyindoleacetate + H+ + NADH (R04903, EC 1.2.1.3). Catalysed by aldehyde dehydrogenase (NAD+): Clim_2085.
